Organism: Neogale vison. Proteins placed by automatic annotation (unreviewed entries).

Sub-pathway: serotonin from L-tryptophan
Step 1 of 2: tryptophan 5-monooxygenase (EC 1.14.16.4). Genes: TPH2 (A0A8C7B315), TPH1 (A0A8C7BYW9)
  (6R)-L-erythro-5,6,7,8-tetrahydrobiopterin + L-tryptophan + O2 = 5-hydroxy-L-tryptophan + (4aS,6R)-4a-hydroxy-L-erythro-5,6,7,8-tetrahydrobiopterin [RHEA:16709]

Pathway: serotonin biosynthesis (aromatic compound metabolism) in Neogale vison.
